Riboflavin/FAD biosynthesis in Syntrophomonas wolfei sub wolfei Goettingen G311

Genome GCF_000014725.1 (Clostridia); 7 of 12 orthologous groups present.

- ribA, GTP cyclohydrolase II (COG0807; EC 3.5.4.25): SWOL_RS06270 (WP_011640632.1, 398 aa)
- RibD1, Diaminohydroxyphosphoribosylaminopyrimidine deaminase (COG0117; EC 3.5.4.26): SWOL_RS06280 (WP_011640634.1, 367 aa)
- RibD2, 5-amino-6-(5-phosphoribosylamino)uracil reductase (COG1985; EC 1.1.1.193): SWOL_RS06280 (WP_011640634.1, 367 aa)
- RibB, 3,4-dihydroxy-2-butanone 4-phosphate synthase (COG0108; EC 4.1.99.12): SWOL_RS06270 (WP_011640632.1, 398 aa)
- RibE, 6,7-dimethyl-8-ribityllumazine synthase (COG0054; EC 2.5.1.78): SWOL_RS06265 (WP_041427437.1, 156 aa)
- RibC, Riboflavin synthase (COG0307; EC 2.5.1.9): SWOL_RS06275 (WP_041427855.1, 216 aa)
- RibF1, FAD synthase (COG0196; EC 2.7.7.2): SWOL_RS04555 (WP_011640325.1, 319 aa)
Not found in this genome: gch3 (COG2429), ArfB (COG1402), RibCA (COG1731), RifK (COG1339), RibL (COG0615)
